Phosphatidylcholine biosynthesis in Brachypteracias leptosomus

Class: Phospholipid metabolism. Proteins placed by automatic annotation (unreviewed entries).

Sub-pathway: phosphatidylcholine from phosphocholine
Step 1 of 2: choline-phosphate cytidylyltransferase (EC 2.7.7.15). Genes: Pcyt1a (BRALEP_R11659, A0A7L2VIF5), Pcyt1b (BRALEP_R13708, A0A7L2VRH9)
  phosphocholine + CTP + H(+) = CDP-choline + diphosphate [RHEA:18997]

Not placed at a step:
Member. Genes: Pemt (BRALEP_R13236, A0A7L2VEJ1)
  1-hexadecanoyl-2-(4Z,7Z,10Z,13Z,16Z,19Z-docosahexaenoyl)-sn-glycero-3-phosphoethanolamine + S-adenosyl-L-methionine = 1-hexadecanoyl-2-(4Z,7Z,10Z,13Z,16Z,19Z-docosahexaenoyl)-sn-glycero-3-phospho-N-methylethanolamine + S-adenosyl-L-homocysteine + H(+) [RHEA:70763]
  1,2-di-(9Z,12Z-octadecadienoyl)-sn-glycero-3-phospho-N,N-dimethylethanolamine + S-adenosyl-L-methionine = 1,2-di-(9Z,12Z-octadecadienoyl)-sn-glycero-3-phosphocholine + S-adenosyl-L-homocysteine + H(+) [RHEA:70747]
  1-hexadecanoyl-2-(4Z,7Z,10Z,13Z,16Z,19Z-docosahexaenoyl)-sn-glycero-3-phospho-N-methylethanolamine + S-adenosyl-L-methionine = 1-hexadecanoyl-2-(4Z,7Z,10Z,13Z,16Z,19Z-docosahexaenoyl)-sn-glycero-3-phospho-N,N-dimethylethanolamine + S-adenosyl-L-homocysteine + H(+) [RHEA:70767]
  1,2-di-(9Z,12Z,15Z-octadecatrienoyl)-sn-glycero-3-phospho-N,N-dimethylethanolamine + S-adenosyl-L-methionine = 1,2-di-(9Z,12Z,15Z-octadecatrienoyl)-sn-glycero-3-phosphocholine + S-adenosyl-L-homocysteine + H(+) [RHEA:70759]
  1-hexadecanoyl-2-(4Z,7Z,10Z,13Z,16Z,19Z-docosahexaenoyl)-sn-glycero-3-phospho-N,N-dimethylethanolamine + S-adenosyl-L-methionine = 1-hexadecanoyl-2-(4Z,7Z,10Z,13Z,16Z,19Z-docosahexaenoyl)-sn-glycero-3-phosphocholine + S-adenosyl-L-homocysteine + H(+) [RHEA:70771]
  1,2-di-(9Z,12Z-octadecadienoyl)-sn-glycero-3-phosphoethanolamine + S-adenosyl-L-methionine = 1,2-di-(9Z,12Z-octadecadienoyl)-sn-glycero-3-phospho-N-methylethanolamine + S-adenosyl-L-homocysteine + H(+) [RHEA:70739]
  1,2-di-(9Z-octadecenoyl)-sn-glycero-3-phosphoethanolamine + S-adenosyl-L-methionine = 1,2-di-(9Z-octadecenoyl)-sn-glycero-3-phospho-N-methylethanolamine + S-adenosyl-L-homocysteine + H(+) [RHEA:70619]
  1,2-di-(9Z-octadecenoyl)-sn-glycero-3-phospho-N-methylethanolamine + S-adenosyl-L-methionine = 1,2-di-(9Z-octadecenoyl)-sn-glycero-3-phospho-N,N-dimethylethanolamine + S-adenosyl-L-homocysteine + H(+) [RHEA:46112]
  1,2-di-(9Z,12Z,15Z-octadecatrienoyl)-sn-glycero-3-phospho-N-methylethanolamine + S-adenosyl-L-methionine = 1,2-di-(9Z,12Z,15Z-octadecatrienoyl)-sn-glycero-3-phospho-N,N-dimethylethanolamine + S-adenosyl-L-homocysteine + H(+) [RHEA:70755]
  1,2-di-(9Z-octadecenoyl)-sn-glycero-3-phospho-N,N-dimethylethanolamine + S-adenosyl-L-methionine = 1,2-di-(9Z-octadecenoyl)-sn-glycero-3-phosphocholine + S-adenosyl-L-homocysteine + H(+) [RHEA:70623]
  1,2-di-(9Z,12Z-octadecadienoyl)-sn-glycero-3-phospho-N-methylethanolamine + S-adenosyl-L-methionine = 1,2-di-(9Z,12Z-octadecadienoyl)-sn-glycero-3-phospho-N,N-dimethylethanolamine + S-adenosyl-L-homocysteine + H(+) [RHEA:70743]
  1,2-di-(9Z,12Z,15Z-octadecatrienoyl)-sn-glycero-3-phosphoethanolamine + S-adenosyl-L-methionine = 1,2-di-(9Z,12Z,15Z-octadecatrienoyl)-sn-glycero-3-phospho-N-methylethanolamine + S-adenosyl-L-homocysteine + H(+) [RHEA:70751]
